MapMan bin: RNA biosynthesis > transcriptional regulation > transcription factor (S1Fa)
Species: Oryza alta
Database: MapMan bin assignment (PLAZA 5.0)
Identifier: 15.5.31
Parent bin: RNA biosynthesis > transcriptional regulation

Genes assigned to this bin (4):
- GWHGAZTO029407
- GWHGAZTO029408
- GWHGAZTO079096
- GWHGAZTO079095
